AGORA2 Enterococcus faecalis ERR2221346: Alanine and aspartate metabolism
Organism: Enterococcus faecalis ERR2221346
5 reactions and 6 genes.

1. Alanine glyoxylate aminotransferase (irreversible), EC 2.6.1.44
   L-alanine + glyoxylate => Glycine + Pyruvate  (cytosol)
   Genes: ERR2221346.contigs.RAST.CDS.333 and ERR2221346.contigs.RAST.CDS.333

2. Alanine Racemase, EC 5.1.1.1
   L-alanine <=> D-alanine  (cytosol)
   Genes: ERR2221346.contigs.RAST.CDS.638

3. D-alanine--D-alanine ligase (EC 6.3.2.4)
   2 D-alanine + ATP => ADP + D-Alanyl-D-alanine + proton + hydrogenphosphate  (cytosol)

4. L-Asparagine Amidohydrolase / Cyanoamino Acid Metabolism / Nitrogen Metabolism Ec:3.5.1.1 Ec:3.5.1.38
   L-asparagine + Water => L-aspartate + Ammonium  (cytosol)
   Genes: ERR2221346.contigs.RAST.CDS.2352

5. Aspartate Transaminase, EC 2.6.1.1
   2-Oxoglutarate + L-aspartate <=> L-glutamate + Oxaloacetate  (cytosol)
   Genes: ERR2221346.contigs.RAST.CDS.597 or ERR2221346.contigs.RAST.CDS.1258 or ERR2221346.contigs.RAST.CDS.1117